LPS lipid A biosynthesis in Psychroserpens burtonensis

Class: Bacterial outer membrane biogenesis. Proteins placed by automatic annotation (unreviewed entries).

Member: UDP-3-O-(3-hydroxymyristoyl)glucosamine N-acyltransferase (EC 2.3.1.191). Genes: lpxD (ES692_00220, A0A5C7BBS1), lpxD (ES692_00430, A0A5C7BCX3)
  a UDP-3-O-[(3R)-3-hydroxyacyl]-alpha-D-glucosamine + a (3R)-hydroxyacyl-[ACP] = a UDP-2-N,3-O-bis[(3R)-3-hydroxyacyl]-alpha-D-glucosamine + holo-[ACP] + H(+) [RHEA:53836]
